Regulon: Glyma.14G202300 targets
Species: Glycine max
Database: PlantRegMap
Method: promoter motif matches that lie in conserved elements or pass the FunTFBS conservation filter

Targets with a functional binding site (FunTFBS) (342):
Glyma.08G286600, Glyma.10G181500, Glyma.20G098800, Glyma.07G115200, Glyma.09G112300, Glyma.04G142900, Glyma.10G038800, Glyma.18G066500, Glyma.20G159500, Glyma.05G064500, Glyma.12G027900, Glyma.13G140700, Glyma.10G067700, Glyma.19G053800, Glyma.06G035300, Glyma.15G108600, Glyma.18G223900, Glyma.08G216400, Glyma.01G089500, Glyma.05G090100, Glyma.03G043900, Glyma.03G020700, Glyma.08G288900, Glyma.20G123700, Glyma.13G125200,
Glyma.18G104300, Glyma.20G125800, Glyma.20G173300, Glyma.13G043600, Glyma.13G239300, Glyma.10G133400, Glyma.14G026600, Glyma.20G154500, Glyma.03G002400, Glyma.19G082500, Glyma.19G097000, Glyma.11G158400, Glyma.08G043700, Glyma.02G253400, Glyma.14G025000, Glyma.19G103700, Glyma.01G009600, Glyma.01G150100, Glyma.01G182700, Glyma.08G049500, Glyma.20G124400, Glyma.16G058400, Glyma.06G217800, Glyma.01G156700, Glyma.15G122800,
Glyma.08G150300, Glyma.01G200900, Glyma.08G202700, Glyma.06G057200, Glyma.17G255700, Glyma.15G145500, Glyma.18G152600, Glyma.11G174000, Glyma.13G218700, Glyma.16G164000, Glyma.U033800, Glyma.13G006900, Glyma.19G091900, Glyma.02G072000, Glyma.15G229300, Glyma.07G058400, Glyma.10G090400, Glyma.11G021700, Glyma.19G168500, Glyma.14G081100, Glyma.04G137400, Glyma.09G126600, Glyma.10G295900, Glyma.17G223700, Glyma.11G061000,
Glyma.17G244100, Glyma.06G093200, Glyma.19G214700, Glyma.20G238200, Glyma.02G245600, Glyma.18G062500, Glyma.08G287300, Glyma.12G027800, Glyma.17G138000, Glyma.20G088200, Glyma.06G057800, Glyma.08G341600, Glyma.12G144700, Glyma.17G143000, Glyma.12G038300, Glyma.06G229300, Glyma.19G127400, Glyma.02G104600, Glyma.17G079300, Glyma.14G104500, Glyma.18G105900, Glyma.18G288000, Glyma.12G093600, Glyma.09G177500, Glyma.08G333700,
Glyma.06G246000, Glyma.09G155300, Glyma.01G024100, Glyma.13G210100, Glyma.09G074500, Glyma.20G189000, Glyma.02G195500, Glyma.12G002300, Glyma.04G198700, Glyma.05G082700, Glyma.06G274900, Glyma.11G229200, Glyma.04G140300, Glyma.08G329300, Glyma.06G238200, Glyma.07G163900, Glyma.17G159400, Glyma.20G055900, Glyma.04G206600, Glyma.08G241700, Glyma.06G026900, Glyma.04G016700, Glyma.06G148800, Glyma.09G084000, Glyma.15G084200,
Glyma.19G062900, Glyma.10G113200, Glyma.02G160700, Glyma.16G112300, Glyma.03G169400, Glyma.13G228300, Glyma.19G075800, Glyma.04G022800, Glyma.05G159900, Glyma.03G200500, Glyma.14G093400, Glyma.08G206700, Glyma.02G057000, Glyma.18G042700, Glyma.07G203800, Glyma.19G130300, Glyma.06G091000, Glyma.18G015400, Glyma.09G244200, Glyma.12G047300, Glyma.03G043800, Glyma.20G072800, Glyma.16G219200, Glyma.17G209300, Glyma.20G079400,
Glyma.11G081000, Glyma.14G136300, Glyma.04G165600, Glyma.16G129400, Glyma.15G252600, Glyma.02G190100, Glyma.15G002100, Glyma.06G221000, Glyma.07G208400, Glyma.03G005200, Glyma.06G298000, Glyma.20G029400, Glyma.09G195800, Glyma.04G015400, Glyma.06G311100, Glyma.06G309400, Glyma.02G166000, Glyma.09G104100, Glyma.17G107400, Glyma.20G214800, Glyma.09G119800, Glyma.09G144900, Glyma.01G090100, Glyma.09G169600, Glyma.19G150900,
Glyma.08G250400, Glyma.15G265100, Glyma.05G114000, Glyma.20G055600, Glyma.01G170700, Glyma.06G126100, Glyma.11G256900, Glyma.17G007700, Glyma.07G108700, Glyma.08G346300, Glyma.10G081500, Glyma.01G185200, Glyma.04G027400, Glyma.18G240200, Glyma.05G035900, Glyma.16G104500, Glyma.07G138700, Glyma.07G140900, Glyma.11G201900, Glyma.03G108200, Glyma.11G230200, Glyma.05G180400, Glyma.13G019400, Glyma.06G289800, Glyma.02G273600,
Glyma.16G101200, Glyma.04G135600, Glyma.16G147300, Glyma.01G011400, Glyma.07G006100, Glyma.01G182100, Glyma.11G233200, Glyma.10G123200, Glyma.16G144300, Glyma.13G258300, Glyma.14G011300, Glyma.14G038200, Glyma.10G015400, Glyma.12G207000, Glyma.12G112700, Glyma.U025900, Glyma.13G084900, Glyma.03G060700, Glyma.10G015100, Glyma.02G167900, Glyma.15G264200, Glyma.U021700, Glyma.06G189700, Glyma.11G057000, Glyma.04G095300,
Glyma.11G122400, Glyma.20G021000, Glyma.01G144200, Glyma.12G101600, Glyma.19G118200, Glyma.11G103300, Glyma.06G055800, Glyma.06G196900, Glyma.20G123200, Glyma.18G180200, Glyma.07G153600, Glyma.01G088500, Glyma.10G286100, Glyma.16G114300, Glyma.15G037300, Glyma.05G067200, Glyma.11G085700, Glyma.08G269700, Glyma.04G171100, Glyma.12G099100, Glyma.06G305900, Glyma.15G212000, Glyma.12G135700, Glyma.16G001400, Glyma.13G365500,
Glyma.09G185300, Glyma.12G036100, Glyma.11G164500, Glyma.18G136700, Glyma.11G105100, Glyma.03G154600, Glyma.03G071600, Glyma.15G148900, Glyma.06G106500, Glyma.06G196300, Glyma.08G205200, Glyma.11G171000, Glyma.05G026500, Glyma.05G150500, Glyma.01G009100, Glyma.20G199700, Glyma.17G146800, Glyma.20G167100, Glyma.14G156200, Glyma.02G170100, Glyma.12G206300, Glyma.07G148400, Glyma.13G290700, Glyma.10G143600, Glyma.03G181800,
Glyma.13G002400, Glyma.06G015300, Glyma.10G061000, Glyma.19G107600, Glyma.15G211000, Glyma.05G053900, Glyma.08G126100, Glyma.18G025300, Glyma.07G216400, Glyma.09G137100, Glyma.02G147100, Glyma.20G203200, Glyma.11G176600, Glyma.05G076800, Glyma.18G202100, Glyma.10G132700, Glyma.08G138000, Glyma.04G098200, Glyma.08G321800, Glyma.05G088600, Glyma.10G085000, Glyma.16G102000, Glyma.12G144900, Glyma.15G256800, Glyma.18G175200,
Glyma.06G307600, Glyma.12G197900, Glyma.03G113000, Glyma.13G332500, Glyma.04G184400, Glyma.13G277300, Glyma.12G165500, Glyma.05G100300, Glyma.16G173100, Glyma.19G110900, Glyma.01G009800, Glyma.10G200700, Glyma.06G057100, Glyma.17G168800, Glyma.10G060800, Glyma.18G157300, Glyma.03G159800, Glyma.04G039100, Glyma.06G054600, Glyma.02G051800, Glyma.09G059000, Glyma.12G206400, Glyma.20G017300, Glyma.20G164500, Glyma.11G241600,
Glyma.13G113400, Glyma.15G239100, Glyma.03G066100, Glyma.20G051300, Glyma.17G163600, Glyma.09G183100, Glyma.16G074200, Glyma.14G079300, Glyma.15G069200, Glyma.05G002300, Glyma.06G046500, Glyma.15G258000, Glyma.08G166400, Glyma.12G063700, Glyma.05G069000, Glyma.03G119800, Glyma.19G220700

Targets with a motif in a conserved element (963):
Glyma.01G009300 Glyma.01G022000 Glyma.01G026800 Glyma.01G031200 Glyma.01G035700 Glyma.01G037300 Glyma.01G038800 Glyma.01G041600 Glyma.01G042900 Glyma.01G045100 Glyma.01G046400 Glyma.01G055900 Glyma.01G061300 Glyma.01G069200 Glyma.01G071300 Glyma.01G075200 Glyma.01G079700 Glyma.01G092700 Glyma.01G095300 Glyma.01G103500 Glyma.01G113900 Glyma.01G120900 Glyma.01G123300 Glyma.01G123900 Glyma.01G143200
Glyma.01G159900 Glyma.01G162600 Glyma.01G164900 Glyma.01G170100 Glyma.01G173300 Glyma.01G184500 Glyma.01G186300 Glyma.01G190900 Glyma.01G192100 Glyma.01G204000 Glyma.01G211900 Glyma.01G213300 Glyma.01G216400 Glyma.01G222700 Glyma.01G228300 Glyma.01G243100 Glyma.02G001600 Glyma.02G006400 Glyma.02G019200 Glyma.02G020800 Glyma.02G027500 Glyma.02G030100 Glyma.02G036100 Glyma.02G051900 Glyma.02G055100
Glyma.02G061000 Glyma.02G080400 Glyma.02G085700 Glyma.02G089400 Glyma.02G091900 Glyma.02G095600 Glyma.02G097300 Glyma.02G104200 Glyma.02G109200 Glyma.02G114200 Glyma.02G115700 Glyma.02G118100 Glyma.02G129000 Glyma.02G130900 Glyma.02G131100 Glyma.02G132400 Glyma.02G133400 Glyma.02G142600 Glyma.02G152000 Glyma.02G155900 Glyma.02G156700 Glyma.02G173300 Glyma.02G174600 Glyma.02G203300 Glyma.02G215300
Glyma.02G215500 Glyma.02G216100 Glyma.02G219300 Glyma.02G224400 Glyma.02G225100 Glyma.02G233600 Glyma.02G239900 Glyma.02G241100 Glyma.02G242100 Glyma.02G242800 Glyma.02G242900 Glyma.02G243000 Glyma.02G246400 Glyma.02G250700 Glyma.02G253100 Glyma.02G254900 Glyma.02G255100 Glyma.02G257900 Glyma.02G279400 Glyma.02G279700 Glyma.02G300700 Glyma.02G302700 Glyma.02G304000 Glyma.03G003800 Glyma.03G005900
Glyma.03G013200 Glyma.03G015500 Glyma.03G019700 Glyma.03G031500 Glyma.03G032000 Glyma.03G048000 Glyma.03G051900 Glyma.03G055400 Glyma.03G057100 Glyma.03G057200 Glyma.03G089800 Glyma.03G097000 Glyma.03G103000 Glyma.03G105800 Glyma.03G106200 Glyma.03G109700 Glyma.03G135700 Glyma.03G140000 Glyma.03G141300 Glyma.03G142500 Glyma.03G145700 Glyma.03G156500 Glyma.03G159500 Glyma.03G167000 Glyma.03G190400
Glyma.03G190900 Glyma.03G195500 Glyma.03G195800 Glyma.03G195900 Glyma.03G197700 Glyma.03G201800 Glyma.03G201900 Glyma.03G202700 Glyma.03G220500 Glyma.03G230900 Glyma.03G242600 Glyma.03G243500 Glyma.03G245000 Glyma.03G246100 Glyma.03G249500 Glyma.03G253400 Glyma.03G258200 Glyma.03G258600 Glyma.03G262500 Glyma.03G264100 Glyma.04G015500 Glyma.04G024800 Glyma.04G025500 Glyma.04G026800 Glyma.04G029300
Glyma.04G041800 Glyma.04G041900 Glyma.04G043700 Glyma.04G045500 Glyma.04G047300 Glyma.04G050700 Glyma.04G052900 Glyma.04G053900 Glyma.04G055400 Glyma.04G062800 Glyma.04G065500 Glyma.04G066400 Glyma.04G077500 Glyma.04G078500 Glyma.04G085500 Glyma.04G087300 Glyma.04G089100 Glyma.04G089200 Glyma.04G090100 Glyma.04G093000 Glyma.04G097400 Glyma.04G097600 Glyma.04G104600 Glyma.04G104800 Glyma.04G108600
Glyma.04G109500 Glyma.04G132000 Glyma.04G136700 Glyma.04G138500 Glyma.04G140500 Glyma.04G146400 Glyma.04G150400 Glyma.04G157100 Glyma.04G158400 Glyma.04G168900 Glyma.04G172700 Glyma.04G178600 Glyma.04G190600 Glyma.04G192300 Glyma.04G198800 Glyma.04G200100 Glyma.04G202000 Glyma.04G203700 Glyma.04G205300 Glyma.04G210700 Glyma.04G213100 Glyma.04G216100 Glyma.04G223400 Glyma.04G229900 Glyma.04G231300
Glyma.04G236500 Glyma.04G236800 Glyma.04G241300 Glyma.04G246000 Glyma.04G253700 Glyma.04G254400 Glyma.05G007400 Glyma.05G009000 Glyma.05G010200 Glyma.05G016200 Glyma.05G021300 Glyma.05G028900 Glyma.05G031800 Glyma.05G038000 Glyma.05G043500 Glyma.05G054400 Glyma.05G062000 Glyma.05G077800 Glyma.05G081400 Glyma.05G096600 Glyma.05G097600 Glyma.05G100200 Glyma.05G104800 Glyma.05G106200 Glyma.05G108200
Glyma.05G113900 Glyma.05G116600 Glyma.05G123300 Glyma.05G146300 Glyma.05G159500 Glyma.05G174200 Glyma.05G175600 Glyma.05G176200 Glyma.05G178600 Glyma.05G181000 Glyma.05G183000 Glyma.05G187900 Glyma.05G198600 Glyma.05G207000 Glyma.05G207100 Glyma.05G210500 Glyma.05G219900 Glyma.05G223600 Glyma.05G234700 Glyma.05G239000 Glyma.05G247000 Glyma.06G000900 Glyma.06G001000 Glyma.06G001300 Glyma.06G021100
Glyma.06G025500 Glyma.06G027500 Glyma.06G028500 Glyma.06G036100 Glyma.06G042000 Glyma.06G046200 Glyma.06G055600 Glyma.06G060300 Glyma.06G073200 Glyma.06G074800 Glyma.06G089000 Glyma.06G092000 Glyma.06G094500 Glyma.06G097400 Glyma.06G099100 Glyma.06G099400 Glyma.06G104200 Glyma.06G105700 Glyma.06G113400 Glyma.06G116700 Glyma.06G116800 Glyma.06G122900 Glyma.06G127800 Glyma.06G135700 Glyma.06G136800
Glyma.06G144300 Glyma.06G150800 Glyma.06G150900 Glyma.06G151000 Glyma.06G159400 Glyma.06G160200 Glyma.06G162400 Glyma.06G165800 Glyma.06G175500 Glyma.06G178000 Glyma.06G193200 Glyma.06G198200 Glyma.06G206800 Glyma.06G215200 Glyma.06G234200 Glyma.06G234400 Glyma.06G243500 Glyma.06G245300 Glyma.06G254200 Glyma.06G257800 Glyma.06G263200 Glyma.06G264500 Glyma.06G279000 Glyma.06G283600 Glyma.06G284000
Glyma.06G290000 Glyma.06G291600 Glyma.06G294500 Glyma.06G296000 Glyma.06G304400 Glyma.06G309300 Glyma.06G318000 Glyma.07G001700 Glyma.07G005000 Glyma.07G009500 Glyma.07G011100 Glyma.07G017500 Glyma.07G019600 Glyma.07G023000 Glyma.07G024900 Glyma.07G032500 Glyma.07G037100 Glyma.07G038200 Glyma.07G040000 Glyma.07G043000 Glyma.07G044200 Glyma.07G051800 Glyma.07G052300 Glyma.07G055900 Glyma.07G056100
Glyma.07G058100 Glyma.07G067600 Glyma.07G070000 Glyma.07G081200 Glyma.07G081600 Glyma.07G082200 Glyma.07G082600 Glyma.07G086200 Glyma.07G120800 Glyma.07G131800 Glyma.07G137400 Glyma.07G141600 Glyma.07G149000 Glyma.07G157000 Glyma.07G164600 Glyma.07G165600 Glyma.07G167700 Glyma.07G169200 Glyma.07G173200 Glyma.07G179500 Glyma.07G202500 Glyma.07G210700 Glyma.07G212100 Glyma.07G221700 Glyma.07G222400
Glyma.07G222500 Glyma.07G248200 Glyma.08G004000 Glyma.08G018400 Glyma.08G022500 Glyma.08G027400 Glyma.08G034000 Glyma.08G035700 Glyma.08G040400 Glyma.08G044600 Glyma.08G045600 Glyma.08G049300 Glyma.08G059400 Glyma.08G064700 Glyma.08G072900 Glyma.08G075000 Glyma.08G103200 Glyma.08G131800 Glyma.08G132800 Glyma.08G136900 Glyma.08G140800 Glyma.08G168300 Glyma.08G187400 Glyma.08G188500 Glyma.08G192600
Glyma.08G202100 Glyma.08G215800 Glyma.08G226900 Glyma.08G233800 Glyma.08G239500 Glyma.08G240200 Glyma.08G242700 Glyma.08G252600 Glyma.08G258400 Glyma.08G259100 Glyma.08G268600 Glyma.08G278100 Glyma.08G284400 Glyma.08G289300 Glyma.08G294800 Glyma.08G299200 Glyma.08G311100 Glyma.08G319600 Glyma.08G334300 Glyma.08G335400 Glyma.08G335900 Glyma.08G337600 Glyma.08G344900 Glyma.08G347600 Glyma.08G354200
Glyma.08G357600 Glyma.08G366800 Glyma.09G005000 Glyma.09G007300 Glyma.09G008200 Glyma.09G008500 Glyma.09G009500 Glyma.09G020800 Glyma.09G031800 Glyma.09G035300 Glyma.09G044200 Glyma.09G045800 Glyma.09G046300 Glyma.09G049000 Glyma.09G052500 Glyma.09G065200 Glyma.09G067000 Glyma.09G073000 Glyma.09G084800 Glyma.09G097700 Glyma.09G102900 Glyma.09G108600 Glyma.09G110400 Glyma.09G110800 Glyma.09G114200
Glyma.09G121900 Glyma.09G127100 Glyma.09G133900 Glyma.09G138100 Glyma.09G139500 Glyma.09G142300 Glyma.09G143100 Glyma.09G154100 Glyma.09G156400 Glyma.09G160100 Glyma.09G165900 Glyma.09G171100 Glyma.09G172500 Glyma.09G194600 Glyma.09G199800 Glyma.09G200500 Glyma.09G211400 Glyma.09G223800 Glyma.09G225500 Glyma.09G227700 Glyma.09G231400 Glyma.09G233600 Glyma.09G271200 Glyma.09G272600 Glyma.09G274200
Glyma.09G274300 Glyma.09G279900 Glyma.09G283000 Glyma.10G011800 Glyma.10G011900 Glyma.10G013300 Glyma.10G014100 Glyma.10G018200 Glyma.10G018300 Glyma.10G018400 Glyma.10G025400 Glyma.10G027000 Glyma.10G031800 Glyma.10G035100 Glyma.10G036200 Glyma.10G038500 Glyma.10G039400 Glyma.10G044700 Glyma.10G048900 Glyma.10G055400 Glyma.10G060200 Glyma.10G067300 Glyma.10G067900 Glyma.10G079400 Glyma.10G093900
Glyma.10G098800 Glyma.10G100800 Glyma.10G117900 Glyma.10G125300 Glyma.10G129900 Glyma.10G130100 Glyma.10G136000 Glyma.10G143900 Glyma.10G156400 Glyma.10G159900 Glyma.10G163100 Glyma.10G169900 Glyma.10G178900 Glyma.10G182900 Glyma.10G188700 Glyma.10G213600 Glyma.10G213800 Glyma.10G214100 Glyma.10G216600 Glyma.10G220700 Glyma.10G228500 Glyma.10G248100 Glyma.10G261500 Glyma.10G266700 Glyma.10G266900
Glyma.10G279400 Glyma.10G285000 Glyma.10G285300 Glyma.10G288500 Glyma.11G007300 Glyma.11G011000 Glyma.11G016200 Glyma.11G018900 Glyma.11G020700 Glyma.11G028600 Glyma.11G039000 Glyma.11G046800 Glyma.11G048800 Glyma.11G051300 Glyma.11G058500 Glyma.11G066900 Glyma.11G067700 Glyma.11G068300 Glyma.11G082600 Glyma.11G086300 Glyma.11G088800 Glyma.11G099800 Glyma.11G104100 Glyma.11G105600 Glyma.11G115400
Glyma.11G128300 Glyma.11G136400 Glyma.11G140300 Glyma.11G148800 Glyma.11G158800 Glyma.11G165000 Glyma.11G170300 Glyma.11G171200 Glyma.11G171400 Glyma.11G175200 Glyma.11G181800 Glyma.11G184600 Glyma.11G190100 Glyma.11G203700 Glyma.11G211300 Glyma.11G217700 Glyma.11G225100 Glyma.11G229700 Glyma.11G230800 Glyma.11G232000 Glyma.11G232100 Glyma.11G237700 Glyma.11G240200 Glyma.11G242200 Glyma.11G242900
Glyma.11G247900 Glyma.11G250400 Glyma.11G255100 Glyma.12G003200 Glyma.12G003600 Glyma.12G010300 Glyma.12G011100 Glyma.12G019800 Glyma.12G025000 Glyma.12G025100 Glyma.12G025200 Glyma.12G038600 Glyma.12G039200 Glyma.12G067600 Glyma.12G069200 Glyma.12G074300 Glyma.12G084200 Glyma.12G088000 Glyma.12G109700 Glyma.12G111200 Glyma.12G115700 Glyma.12G123900 Glyma.12G139200 Glyma.12G141800 Glyma.12G151300
Glyma.12G155200 Glyma.12G165000 Glyma.12G165100 Glyma.12G178100 Glyma.12G179100 Glyma.12G196900 Glyma.12G209100 Glyma.12G213400 Glyma.12G220100 Glyma.12G230300 Glyma.12G235700 Glyma.13G003800 Glyma.13G011200 Glyma.13G011300 Glyma.13G011600 Glyma.13G012100 Glyma.13G012200 Glyma.13G013700 Glyma.13G020300 Glyma.13G020800 Glyma.13G021100 Glyma.13G021800 Glyma.13G022700 Glyma.13G024100 Glyma.13G047500
Glyma.13G053300 Glyma.13G060800 Glyma.13G078300 Glyma.13G082100 Glyma.13G100100 Glyma.13G101400 Glyma.13G102000 Glyma.13G111400 Glyma.13G113300 Glyma.13G118300 Glyma.13G120500 Glyma.13G121400 Glyma.13G124900 Glyma.13G126000 Glyma.13G126400 Glyma.13G126500 Glyma.13G129700 Glyma.13G131300 Glyma.13G148300 Glyma.13G159700 Glyma.13G160500 Glyma.13G160800 Glyma.13G163500 Glyma.13G174100 Glyma.13G175800
Glyma.13G201200 Glyma.13G204200 Glyma.13G206100 Glyma.13G210400 Glyma.13G223700 Glyma.13G239200 Glyma.13G243700 Glyma.13G272600 Glyma.13G281600 Glyma.13G285000 Glyma.13G288300 Glyma.13G292200 Glyma.13G293300 Glyma.13G296800 Glyma.13G308100 Glyma.13G311900 Glyma.13G316800 Glyma.13G324000 Glyma.13G325200 Glyma.13G330600 Glyma.13G367400 Glyma.13G367800 Glyma.13G368800 Glyma.14G001800 Glyma.14G007500
Glyma.14G009500 Glyma.14G013400 Glyma.14G024200 Glyma.14G035000 Glyma.14G035200 Glyma.14G038000 Glyma.14G039000 Glyma.14G061600 Glyma.14G062000 Glyma.14G062900 Glyma.14G066600 Glyma.14G069700 Glyma.14G070900 Glyma.14G076100 Glyma.14G077200 Glyma.14G085700 Glyma.14G087400 Glyma.14G087600 Glyma.14G089400 Glyma.14G090700 Glyma.14G099100 Glyma.14G106900 Glyma.14G107700 Glyma.14G118500 Glyma.14G123200
Glyma.14G124000 Glyma.14G128500 Glyma.14G132200 Glyma.14G138900 Glyma.14G166500 Glyma.14G177000 Glyma.14G178800 Glyma.14G179900 Glyma.14G203200 Glyma.14G222100 Glyma.14G223800 Glyma.14G223900 Glyma.15G003800 Glyma.15G005900 Glyma.15G017800 Glyma.15G022200 Glyma.15G022500 Glyma.15G025600 Glyma.15G029600 Glyma.15G029800 Glyma.15G034200 Glyma.15G036500 Glyma.15G048100 Glyma.15G067800 Glyma.15G071700
Glyma.15G072600 Glyma.15G088500 Glyma.15G089600 Glyma.15G094900 Glyma.15G095700 Glyma.15G095800 Glyma.15G101200 Glyma.15G102800 Glyma.15G103600 Glyma.15G110700 Glyma.15G112600 Glyma.15G113600 Glyma.15G114000 Glyma.15G115800 Glyma.15G120100 Glyma.15G126300 Glyma.15G127200 Glyma.15G130700 Glyma.15G158100 Glyma.15G172400 Glyma.15G189000 Glyma.15G201900 Glyma.15G206300 Glyma.15G222200 Glyma.15G225900
Glyma.15G226000 Glyma.15G226200 Glyma.15G227200 Glyma.15G246400 Glyma.15G255500 Glyma.15G271300 Glyma.16G001000 Glyma.16G001300 Glyma.16G009200 Glyma.16G011400 Glyma.16G013300 Glyma.16G018400 Glyma.16G021200 Glyma.16G024600 Glyma.16G025000 Glyma.16G035100 Glyma.16G041400 Glyma.16G057800 Glyma.16G066200 Glyma.16G070000 Glyma.16G080300 Glyma.16G083400 Glyma.16G086400 Glyma.16G090500 Glyma.16G093800
Glyma.16G097100 Glyma.16G098700 Glyma.16G113000 Glyma.16G119300 Glyma.16G128600 Glyma.16G131000 Glyma.16G131900 Glyma.16G132100 Glyma.16G132400 Glyma.16G133100 Glyma.16G134600 Glyma.16G139600 Glyma.16G140600 Glyma.16G143500 Glyma.16G149500 Glyma.16G186900 Glyma.16G204700 Glyma.16G207100 Glyma.16G208000 Glyma.16G215800 Glyma.17G002400 Glyma.17G004700 Glyma.17G005900 Glyma.17G010100 Glyma.17G015200
Glyma.17G015400 Glyma.17G020700 Glyma.17G026500 Glyma.17G046500 Glyma.17G055800 Glyma.17G057100 Glyma.17G060900 Glyma.17G061600 Glyma.17G063600 Glyma.17G067600 Glyma.17G077600 Glyma.17G078100 Glyma.17G079700 Glyma.17G080300 Glyma.17G083100 Glyma.17G093900 Glyma.17G094300 Glyma.17G098800 Glyma.17G104400 Glyma.17G118100 Glyma.17G120800 Glyma.17G124800 Glyma.17G129600 Glyma.17G130300 Glyma.17G135800
Glyma.17G136800 Glyma.17G143800 Glyma.17G155500 Glyma.17G159700 Glyma.17G161700 Glyma.17G162500 Glyma.17G164800 Glyma.17G167100 Glyma.17G167800 Glyma.17G179000 Glyma.17G179100 Glyma.17G180500 Glyma.17G186700 Glyma.17G210200 Glyma.17G235500 Glyma.17G243400 Glyma.17G251900 Glyma.17G255000 Glyma.18G006100 Glyma.18G007800 Glyma.18G014200 Glyma.18G014900 Glyma.18G021300 Glyma.18G029100 Glyma.18G029500
Glyma.18G034600 Glyma.18G036300 Glyma.18G037000 Glyma.18G039200 Glyma.18G047400 Glyma.18G050400 Glyma.18G051800 Glyma.18G062900 Glyma.18G063000 Glyma.18G066100 Glyma.18G072600 Glyma.18G073900 Glyma.18G088400 Glyma.18G098200 Glyma.18G100500 Glyma.18G104500 Glyma.18G108100 Glyma.18G112500 Glyma.18G117700 Glyma.18G118300 Glyma.18G123400 Glyma.18G127300 Glyma.18G156200 Glyma.18G156800 Glyma.18G159000
Glyma.18G182600 Glyma.18G185600 Glyma.18G194100 Glyma.18G207300 Glyma.18G211600 Glyma.18G220100 Glyma.18G224000 Glyma.18G239400 Glyma.18G246600 Glyma.18G247400 Glyma.18G258800 Glyma.18G263000 Glyma.18G288200 Glyma.18G290800 Glyma.19G004000 Glyma.19G004200 Glyma.19G007900 Glyma.19G009300 Glyma.19G018000 Glyma.19G019100 Glyma.19G020500 Glyma.19G024600 Glyma.19G025700 Glyma.19G027900 Glyma.19G043600
Glyma.19G050700 Glyma.19G059500 Glyma.19G060100 Glyma.19G071500 Glyma.19G080700 Glyma.19G081300 Glyma.19G088100 Glyma.19G089700 Glyma.19G091100 Glyma.19G091700 Glyma.19G094100 Glyma.19G095300 Glyma.19G095400 Glyma.19G104200 Glyma.19G106100 Glyma.19G119600 Glyma.19G120100 Glyma.19G134400 Glyma.19G136800 Glyma.19G139000 Glyma.19G145100 Glyma.19G145400 Glyma.19G146300 Glyma.19G152500 Glyma.19G152800
Glyma.19G158800 Glyma.19G171100 Glyma.19G178300 Glyma.19G185000 Glyma.19G193200 Glyma.19G196200 Glyma.19G198100 Glyma.19G205500 Glyma.19G234100 Glyma.19G238400 Glyma.19G247400 Glyma.19G250800 Glyma.20G014500 Glyma.20G016400 Glyma.20G020600 Glyma.20G020700 Glyma.20G027800 Glyma.20G028100 Glyma.20G035100 Glyma.20G041300 Glyma.20G042800 Glyma.20G043200 Glyma.20G043800 Glyma.20G044500 Glyma.20G054300
Glyma.20G061800 Glyma.20G062700 Glyma.20G065400 Glyma.20G079700 Glyma.20G084300 Glyma.20G094400 Glyma.20G094700 Glyma.20G097200 Glyma.20G097300 Glyma.20G099800 Glyma.20G103100 Glyma.20G110300 Glyma.20G115100 Glyma.20G115200 Glyma.20G123000 Glyma.20G128400 Glyma.20G155300 Glyma.20G162000 Glyma.20G165500 Glyma.20G167300 Glyma.20G174200 Glyma.20G186100 Glyma.20G189500 Glyma.20G194300 Glyma.20G203500
Glyma.20G203600 Glyma.20G208900 Glyma.20G223900 Glyma.20G225100 Glyma.20G225700 Glyma.20G230100 Glyma.20G242800 Glyma.U003100 Glyma.U014900 Glyma.U015600 Glyma.U033900 Glyma.U037000 Glyma.U038600
